Organism: Paracoccus seriniphilus. Proteins placed by automatic annotation (unreviewed entries).

Member: glucose-6-phosphate isomerase (EC 5.3.1.9). Genes: pgi (SAMN05444959_10885, A0A239PX09)
  alpha-D-glucose 6-phosphate = beta-D-fructose 6-phosphate [RHEA:11816]
Member: triose-phosphate isomerase (EC 5.3.1.1). Genes: tpiA (SAMN05444959_10262, A0A239PML0), SAMN05444959_11193 (A0A239PZU3)
  D-glyceraldehyde 3-phosphate = dihydroxyacetone phosphate [RHEA:18585]
Member: phosphoenolpyruvate carboxykinase (ATP) (EC 4.1.1.49). Genes: pckA (SAMN05444959_10411, A0A239PSD4)
  oxaloacetate + ATP = phosphoenolpyruvate + ADP + CO2 [RHEA:18617]
Member: pyruvate carboxylase (EC 6.4.1.1). Genes: SAMN05444959_102238 (A0A239PN43)
  hydrogencarbonate + pyruvate + ATP = oxaloacetate + ADP + phosphate + H(+) [RHEA:20844]

Pathway: gluconeogenesis (carbohydrate biosynthesis) in Paracoccus seriniphilus.
